IMP biosynthesis via salvage pathway in Mucilaginibacter rubeus

Class: Purine metabolism. Proteins placed by automatic annotation (unreviewed entries).

Sub-pathway: IMP from hypoxanthine
Step 1 of 1: hypoxanthine phosphoribosyltransferase (EC 2.4.2.8). Genes: hpt (DEO27_025030, A0A5C1I5C9)
  IMP + diphosphate = hypoxanthine + 5-phospho-alpha-D-ribose 1-diphosphate [RHEA:17973]
  GMP + diphosphate = guanine + 5-phospho-alpha-D-ribose 1-diphosphate [RHEA:25424]
